A KEGG organism pathway
Organism: Mycolicibacterium psychrotolerans (Prokaryotes > Bacteria > Actinomycetota > Mycolicibacterium)
Genes are placed on KEGG's reference pathway by orthology. The organism may not use every step.

Reaction sequence 1:
1) Acetyl-CoA + Oxaloacetate <=> Citrate. Citrate + CoA <=> Acetyl-CoA + H2O + Oxaloacetate (R00351, EC 2.3.3.1). Catalysed by citrate synthase: citA (MPSYJ_18390), gltA (MPSYJ_18430).
2) Citrate <=> Isocitrate. Citrate <=> cis-Aconitate + H2O (R01325, EC 4.2.1.3). Catalysed by aconitate hydratase: acnA (MPSYJ_39450). Then: Isocitrate <=> cis-Aconitate + H2O (R01900, EC 4.2.1.3). Catalysed by aconitate hydratase: acnA. Alternatively: Citrate <=> Isocitrate (R01324, EC 4.2.1.3). Catalysed by aconitate hydratase: acnA.
3) Isocitrate => 2-Oxoglutarate. Isocitrate + NADP+ <=> Oxalosuccinate + NADPH + H+ (R01899, EC 1.1.1.42). Catalysed by isocitrate dehydrogenase: MPSYJ_37320. Then: Oxalosuccinate <=> 2-Oxoglutarate + CO2 (R00268, EC 1.1.1.42). Catalysed by isocitrate dehydrogenase: MPSYJ_37320. Alternatively: Isocitrate + NADP+ <=> 2-Oxoglutarate + CO2 + NADPH + H+ (R00267, EC 1.1.1.42). Catalysed by isocitrate dehydrogenase: MPSYJ_37320.
4) 2-Oxoglutarate + Enzyme N6-(lipoyl)lysine => [Dihydrolipoyllysine-residue succinyltransferase] S-succinyldihydrolipoyllysine. 2-Oxoglutarate + Thiamin diphosphate <=> 3-Carboxy-1-hydroxypropyl-ThPP + CO2 (R00621, EC 1.2.4.2). Catalysed by multifunctional 2-oxoglutarate metabolism enzyme: kgd (MPSYJ_23910). Then: 3-Carboxy-1-hydroxypropyl-ThPP + Enzyme N6-(lipoyl)lysine <=> [Dihydrolipoyllysine-residue succinyltransferase] S-succinyldihydrolipoyllysine + Thiamin diphosphate (R03316, EC 1.2.4.2). Catalysed by multifunctional 2-oxoglutarate metabolism enzyme: kgd. Alternatively: 2-Oxoglutarate + Enzyme N6-(lipoyl)lysine <=> [Dihydrolipoyllysine-residue succinyltransferase] S-succinyldihydrolipoyllysine + CO2 (R01700, EC 1.2.4.2). Catalysed by multifunctional 2-oxoglutarate metabolism enzyme: kgd.
5) [Dihydrolipoyllysine-residue succinyltransferase] S-succinyldihydrolipoyllysine <=> Succinyl-CoA + Enzyme N6-(dihydrolipoyl)lysine. Succinyl-CoA + Enzyme N6-(dihydrolipoyl)lysine <=> CoA + [Dihydrolipoyllysine-residue succinyltransferase] S-succinyldihydrolipoyllysine (R02570, EC 2.3.1.61). Catalysed by multifunctional 2-oxoglutarate metabolism enzyme: kgd.
6) Enzyme N6-(dihydrolipoyl)lysine <=> Enzyme N6-(lipoyl)lysine. Enzyme N6-(dihydrolipoyl)lysine + NAD+ <=> Enzyme N6-(lipoyl)lysine + NADH + H+ (R07618, EC 1.8.1.4). Catalysed by dihydrolipoyl dehydrogenase: lpdA_1 (MPSYJ_02810), lpdA_2 (MPSYJ_13410).
- Alternative to steps 4-5: 2-Oxoglutarate <=> Succinyl-CoA. 2 Reduced ferredoxin + Succinyl-CoA + CO2 + 2 H+ <=> 2 Oxidized ferredoxin + 2-Oxoglutarate + CoA (R01197, EC 1.2.7.11, 1.2.7.3). Catalysed by 2-oxoglutarate/2-oxoacid ferredoxin oxidoreductase subunit alpha: MPSYJ_28210; 2-oxoglutarate/2-oxoacid ferredoxin oxidoreductase subunit beta: orB (MPSYJ_28220).
7) Succinyl-CoA <=> Succinate. ATP + Succinate + CoA <=> ADP + Orthophosphate + Succinyl-CoA (R00405, EC 6.2.1.5). Catalysed by succinyl-CoA synthetase alpha subunit: sucD (MPSYJ_19810); succinyl-CoA synthetase beta subunit: sucC (MPSYJ_19800).
8) Succinate <=> Fumarate. Quinone + Succinate <=> Hydroquinone + Fumarate (R02164, EC 1.3.5.1). Catalysed by succinate dehydrogenase flavoprotein subunit: sdhA_1 (MPSYJ_06160), sdhA_2 (MPSYJ_51460); succinate dehydrogenase iron-sulfur subunit: MPSYJ_06170, sdhB (MPSYJ_51470); succinate dehydrogenase cytochrome b subunit: sdhC (MPSYJ_51440); succinate dehydrogenase membrane anchor subunit: sdhD (MPSYJ_51450).
9) Fumarate <=> (S)-Malate. (S)-Malate <=> Fumarate + H2O (R01082, EC 4.2.1.2). Catalysed by fumarate hydratase, class II: fumC (MPSYJ_22030).
10) (S)-Malate => Oxaloacetate. (S)-Malate + NAD+ <=> Oxaloacetate + NADH + H+ (R00342, EC 1.1.1.37). Catalysed by malate dehydrogenase: mdh (MPSYJ_35950). Alternatively: (S)-Malate + Quinone <=> Oxaloacetate + Hydroquinone (R00361, EC 1.1.5.4). Catalysed by malate dehydrogenase (quinone): mqo (MPSYJ_43750).

Reaction sequence 2:
1) Pyruvate + Thiamin diphosphate => 2-(alpha-Hydroxyethyl)thiamine diphosphate. Pyruvate + Thiamin diphosphate <=> 2-(alpha-Hydroxyethyl)thiamine diphosphate + CO2 (R00014, EC 1.2.4.1). Catalysed by pyruvate dehydrogenase E1 component subunit alpha: pdhA (MPSYJ_53100); pyruvate dehydrogenase E1 component subunit beta: pdhB (MPSYJ_53090); pyruvate dehydrogenase E1 component: aceE (MPSYJ_30230).
2) 2-(alpha-Hydroxyethyl)thiamine diphosphate + Enzyme N6-(lipoyl)lysine <=> [Dihydrolipoyllysine-residue acetyltransferase] S-acetyldihydrolipoyllysine + Thiamin diphosphate (R03270, EC 1.2.4.1). Catalysed by pyruvate dehydrogenase E1 component subunit alpha: pdhA; pyruvate dehydrogenase E1 component subunit beta: pdhB; pyruvate dehydrogenase E1 component: aceE.
3) [Dihydrolipoyllysine-residue acetyltransferase] S-acetyldihydrolipoyllysine <=> Acetyl-CoA + Enzyme N6-(dihydrolipoyl)lysine. Acetyl-CoA + Enzyme N6-(dihydrolipoyl)lysine <=> CoA + [Dihydrolipoyllysine-residue acetyltransferase] S-acetyldihydrolipoyllysine (R02569, EC 2.3.1.12). Catalysed by pyruvate dehydrogenase E2 component (dihydrolipoyllysine-residue acetyltransferase): sucB (MPSYJ_30790), pdhC (MPSYJ_53080).
- Alternative to steps 1-3: Pyruvate => Acetyl-CoA. Pyruvate + CoA + NAD+ <=> Acetyl-CoA + CO2 + NADH + H+ (R00209, EC 1.2.1.104). Catalysed by pyruvate dehydrogenase E1 component subunit alpha: pdhA; pyruvate dehydrogenase E1 component subunit beta: pdhB; pyruvate dehydrogenase E1 component: aceE; dihydrolipoyl dehydrogenase: lpdA_1, lpdA_2; pyruvate dehydrogenase E2 component (dihydrolipoyllysine-residue acetyltransferase): sucB, pdhC. Alternatively: 2 Reduced ferredoxin + Acetyl-CoA + CO2 + 2 H+ <=> 2 Oxidized ferredoxin + Pyruvate + CoA (R01196, EC 1.2.7.1, 1.2.7.11). Catalysed by 2-oxoglutarate/2-oxoacid ferredoxin oxidoreductase subunit alpha: MPSYJ_28210; 2-oxoglutarate/2-oxoacid ferredoxin oxidoreductase subunit beta: orB; pyruvate-ferredoxin/flavodoxin oxidoreductase: nifJ-1 (MPSYJ_00330). Alternatively: Pyruvate + CoA + Oxidized flavodoxin <=> Acetyl-CoA + CO2 + Reduced flavodoxin (R10866, EC 1.2.8.1). Catalysed by pyruvate-ferredoxin/flavodoxin oxidoreductase: nifJ-1.
4) Enzyme N6-(dihydrolipoyl)lysine <=> Enzyme N6-(lipoyl)lysine. Reaction R07618 (lpdA_1, lpdA_2), as in step 6 of reaction sequence 1.

Further reactions:
- Oxaloacetate => Phosphoenolpyruvate. GTP + Oxaloacetate <=> GDP + Phosphoenolpyruvate + CO2 (R00431, EC 4.1.1.32). Catalysed by phosphoenolpyruvate carboxykinase (GTP): pckG (MPSYJ_06680).
- Oxaloacetate => Phosphoenolpyruvate. ITP + Oxaloacetate <=> IDP + Phosphoenolpyruvate + CO2 (R00726, EC 4.1.1.32). Catalysed by phosphoenolpyruvate carboxykinase (GTP): pckG.
- Pyruvate => Oxaloacetate. ATP + Pyruvate + HCO3- <=> ADP + Orthophosphate + Oxaloacetate (R00344, EC 6.4.1.1). Catalysed by pyruvate carboxylase: pyc (MPSYJ_45050).

Compounds on the reference map, across all species:
Pyruvate; Acetyl-CoA; 2-Oxoglutarate; Oxaloacetate; Succinate; Thiamin diphosphate; Phosphoenolpyruvate; Succinyl-CoA; Fumarate; (S)-Malate; Citrate; Isocitrate; cis-Aconitate; 2-(alpha-Hydroxyethyl)thiamine diphosphate; Oxalosuccinate; 3-Carboxy-1-hydroxypropyl-ThPP; Enzyme N6-(lipoyl)lysine; Enzyme N6-(dihydrolipoyl)lysine; [Dihydrolipoyllysine-residue succinyltransferase] S-succinyldihydrolipoyllysine; [Dihydrolipoyllysine-residue acetyltransferase] S-acetyldihydrolipoyllysine

The pathway described above: Citrate cycle (TCA cycle) - Mycolicibacterium psychrotolerans
KEGG pathway mpsc00020
Class: Metabolism > Carbohydrate metabolism

The citrate cycle (TCA cycle, Krebs cycle) is an important aerobic pathway for the final steps of the oxidation of carbohydrates and fatty acids. The cycle starts with acetyl-CoA, the activated form of acetate, derived from glycolysis and pyruvate oxidation for carbohydrates and from beta oxidation of fatty acids. The two-carbon acetyl group in acetyl-CoA is transferred to the four-carbon compound of oxaloacetate to form the six-carbon compound of citrate. In a series of reactions two carbons in citrate are oxidized to CO2 and the reaction pathway supplies NADH for use in the oxidative phosphorylation and other metabolic processes. The pathway also supplies important precursor metabolites including 2-oxoglutarate. At the end of the cycle the remaining four-carbon part is transformed back to oxaloacetate. According to the genome sequence data, many organisms seem to lack genes for the full cycle, but contain genes for specific segments.

Modules complete in this genome:
- Citrate cycle, first carbon oxidation, oxaloacetate => 2-oxoglutarate (M00010)
- Citrate cycle, second carbon oxidation, 2-oxoglutarate => oxaloacetate (M00011)
- Gluconeogenesis, oxaloacetate => fructose-6P (M00003)
- Citrate cycle (TCA cycle, Krebs cycle) (M00009)
- Pyruvate oxidation, pyruvate => acetyl-CoA (M00307)

Related pathways:
- Glycolysis / Gluconeogenesis; Ascorbate and aldarate metabolism; Fatty acid biosynthesis; Fatty acid degradation; Oxidative phosphorylation; Arginine biosynthesis; Alanine, aspartate and glutamate metabolism; Valine, leucine and isoleucine degradation; Tyrosine metabolism; D-Amino acid metabolism; Glyoxylate and dicarboxylate metabolism
